A KEGG organism pathway
Organism: Etheostoma spectabile (orangethroat darter) (Eukaryotes > Animals > Fishes > other Teleostei)
Derived from the reference map by orthology, which does not show that the pathway is active here.

Reaction sequence 1 (genes listed for only part of it):
1. UDP-glucose <=> UDP-glucuronate. UDP-glucose + H2O + 2 NAD+ <=> UDP-glucuronate + 2 NADH + 2 H+ (R00286, EC 1.1.1.22). Catalysed by UDPglucose 6-dehydrogenase: ugdh (116703167).
2. UDP-glucuronate <=> beta-D-Glucuronoside. UDP-glucuronate + ROH <=> UDP + beta-D-Glucuronoside (R01383, EC 2.4.1.17). Catalysed by glucuronosyltransferase: 116669451, 116669452, 116689126, 116689229, 116689398, 116693163, 116694112, 116698050, 116698733, ugt5d1 (116700358).
3. beta-D-Glucuronoside => D-Glucuronate. H2O + beta-D-Glucuronoside <=> D-Glucuronate + Alcohol (R01478, EC 3.2.1.31). Catalysed by beta-glucuronidase: gusb (116700531); klotho: kl (116700563).
4. D-Glucuronate <=> L-Gulonate. L-Gulonate + NADP+ <=> D-Glucuronate + NADPH + H+ (R01481, EC 1.1.1.2). Catalysed by alcohol dehydrogenase (NADP+): akr1a1a (116689263), akr1a1b (116695932).
5. L-Gulonate <=> 3-Dehydro-L-gulonate. L-Gulonate + NAD+ <=> 3-Dehydro-L-gulonate + NADH + H+ (R02640, EC 1.1.1.45). Catalysed by L-gulonate 3-dehydrogenase: cryl1 (116698185).
6. 3-Dehydro-L-gulonate <=> L-Xylulose. Reaction R01905. No gene is listed for this step.
7. L-Xylulose <=> Xylitol. Xylitol + NADP+ <=> L-Xylulose + NADPH + H+ (R01904, EC 1.1.1.10). Catalysed by L-xylulose reductase: dcxr (116671544), 116704618.
8. Xylitol <=> D-Xylulose. Xylitol + NAD+ <=> D-Xylulose + NADH + H+ (R01896, EC 1.1.1.14). Catalysed by L-iditol 2-dehydrogenase: sord (116680231).
9. D-Xylulose <=> D-Xylulose 5-phosphate. Reaction R01639. No gene is listed for this step.

Further reactions:
  D-Glucose 1-phosphate => UDP-glucose. UTP + D-Glucose 1-phosphate <=> Diphosphate + UDP-glucose (R00289, EC 2.7.7.9). Catalysed by UTP--glucose-1-phosphate uridylyltransferase: ugp2b (116705691).
  D-Glucuronate <=> D-Glucuronate 1-phosphate. ATP + D-Glucuronate <=> ADP + D-Glucuronate 1-phosphate (R01476, EC 2.7.1.43). Catalysed by glucuronokinase: gkup (116675279).
  Xylitol <=> D-Xylose. Xylitol + NADP+ <=> D-Xylose + NADPH + H+ (R01431, EC 1.1.1.21). Catalysed by aldehyde reductase: akr1b1.2 (116673259).
  D-Xylose => D-Xylonolactone. D-Xylose + NADP+ <=> D-Xylonolactone + NADPH + H+ (R01430, EC 1.1.1.179). Catalysed by dihydrodiol dehydrogenase / D-xylose 1-dehydrogenase (NADP): dhdh.2 (116689862).
  D-Xylose <=> D-Xylulose (R01432, EC 5.3.1.5). Catalysed by xylose isomerase: 116690670.
  D-Ribulose 5-phosphate <=> D-Xylulose 5-phosphate (R01529, EC 5.1.3.1). Catalysed by ribulose-phosphate 3-epimerase: rpe (116697948).
  D-Ribulose <=> D-Ribulose 5-phosphate. ATP + D-Ribulose <=> ADP + D-Ribulose 5-phosphate (R01526, EC 2.7.1.47). Catalysed by D-ribulokinase: fggy (116698742).
  L-Arabitol <=> L-Arabinose. L-Arabitol + NAD+ <=> L-Arabinose + NADH + H+ (R01758, EC 1.1.1.21). Catalysed by aldehyde reductase: akr1b1.2.
  L-Arabitol <=> L-Arabinose. L-Arabitol + NADP+ <=> L-Arabinose + NADPH + H+ (R01759, EC 1.1.1.21). Catalysed by aldehyde reductase: akr1b1.2.
  D-Ribitol 5-phosphate <=> CDP-ribitol. CTP + D-Ribitol 5-phosphate <=> Diphosphate + CDP-ribitol (R02921, EC 2.7.7.40). Catalysed by D-ribitol-5-phosphate cytidylyltransferase: crppa (116691371).

The pathway described above: Pentose and glucuronate interconversions - Etheostoma spectabile (orangethroat darter)
KEGG pathway esp00040
Class: Metabolism > Carbohydrate metabolism
